EMBL GEMs Desulfitobacterium dehalogenans ATCC 51507: Transport, extracellular
Organism: Desulfitobacterium dehalogenans ATCC 51507
26 reactions and 23 genes.
The model file names no subsystems; reactions are grouped by the subsystem or pathway that their identifiers have in BiGG, VMH, KEGG or MetaCyc, so a group may be only a fragment of its pathway.

1. Acetoacetate transport via proton symport (ACACt2)
   Acetoacetate [extracellular space] + H+ [extracellular space] <=> Acetoacetate [cytosol] + H+ [cytosol]

2. Acetaldehyde reversible transport (ACALDt)
   Acetaldehyde [extracellular space] <=> Acetaldehyde [cytosol]
   Genes: none (spontaneous)

3. L alanine reversible transport via proton symport (ALAt2r)
   L-Alanine [extracellular space] + H+ [extracellular space] <=> L-Alanine [cytosol] + H+ [cytosol]
   Genes: WP_014795908.1

4. Alanine-Sodium symporter (ALAt4)
   L-Alanine [extracellular space] + Sodium [extracellular space] => L-Alanine [cytosol] + Sodium [cytosol]
   Genes: WP_014795908.1

5. Benzoate transport (diffusion) (BZt)
   Benzoate [extracellular space] <=> Benzoate [cytosol]
   Genes: none (spontaneous)

6. Lysine/Cadaverine antiporter (CADVt)
   1,5-Diaminopentane [cytosol] + H+ [extracellular space] + L-Lysine [extracellular space] => H+ [cytosol] + L-Lysine [cytosol] + 1,5-Diaminopentane [extracellular space]

7. Citrate transport via succinate antiport (CITt7)
   Succinate [cytosol] + Citrate [extracellular space] => Citrate [cytosol] + Succinate [extracellular space]
   Genes: WP_014792646.1

8. CO2 transporter via diffusion (CO2t)
   CO2 [extracellular space] <=> CO2 [cytosol]
   Genes: none (spontaneous)

9. D lactate transport via proton symport (D_LACt2)
   H+ [extracellular space] + D-Lactate [extracellular space] <=> H+ [cytosol] + D-Lactate [cytosol]
   Genes: WP_014794633.1 or WP_014794635.1

10. Glycolate transport via proton symport, reversible (GLYCLTt2r)
   Glycolate [extracellular space] + H+ [extracellular space] <=> Glycolate [cytosol] + H+ [cytosol]
   Genes: WP_014794445.1 or WP_014794633.1 or WP_014794635.1

11. Glycine reversible transport via proton symport (GLYt2r)
   Glycine [extracellular space] + H+ [extracellular space] <=> Glycine [cytosol] + H+ [cytosol]
   Genes: WP_014793817.1 or WP_014795908.1

12. Guanine reversible transport via proton symport (GUAt2r)
   Guanine [extracellular space] + H+ [extracellular space] => Guanine [cytosol] + H+ [cytosol]
   Genes: WP_014795217.1

13. H2O transport via diffusion (H2Ot)
   H2O [extracellular space] <=> H2O [cytosol]
   Genes: none (spontaneous)

14. H2St
   Hydrogen sulfide [extracellular space] <=> Hydrogen sulfide [cytosol]
   Genes: none (spontaneous)

15. Hypoxanthine reversible transport via proton symport (HXANt2r)
   H+ [extracellular space] + Hypoxanthine [extracellular space] => H+ [cytosol] + Hypoxanthine [cytosol]
   Genes: WP_014795217.1

16. Potassium reversible transport  via proton symport (Kt2r)
   H+ [extracellular space] + Potassium [extracellular space] => H+ [cytosol] + Potassium [cytosol]
   Genes: WP_014794175.1 or WP_014794176.1

17. L lactate reversible transport via proton symport (L_LACt2r)
   H+ [extracellular space] + L-Lactate [extracellular space] <=> H+ [cytosol] + L-Lactate [cytosol]
   Genes: WP_014794445.1 or WP_014794633.1 or WP_014794635.1

18. Sodium proton antiporter  HNA is 11 (NAt3_1)
   Sodium [cytosol] + H+ [extracellular space] => H+ [cytosol] + Sodium [extracellular space]
   Genes: WP_014792508.1 or WP_014793048.1 or WP_014793049.1 or WP_014793050.1 or WP_014793051.1 or WP_014793053.1 or WP_014793054.1 or WP_019849712.1

19. Ammonia reversible transport (NH4t)
   Ammonium [extracellular space] <=> Ammonium [cytosol]
   Genes: WP_014792899.1 (can also be spontaneous)

20. O2 transport  diffusion (O2t)
   O2 [extracellular space] <=> O2 [cytosol]
   Genes: none (spontaneous)

21. Phosphate reversible transport via symport (PIt2r)
   H+ [extracellular space] + Phosphate [extracellular space] <=> H+ [cytosol] + Phosphate [cytosol]
   Genes: WP_014795477.1

22. L proline reversible transport via proton symport (PROt2r)
   H+ [extracellular space] + L-Proline [extracellular space] <=> H+ [cytosol] + L-Proline [cytosol]
   Genes: WP_014793047.1 or WP_014793817.1

23. Putrescine/ornithine antiporter (PTRCORNt7)
   Ornithine [cytosol] + Putrescine [extracellular space] <=> Putrescine [cytosol] + Ornithine [extracellular space]
   Genes: WP_014793942.1

24. Spermidine transport out via proton antiport (SPMDt3)
   Spermidine [cytosol] + H+ [extracellular space] => H+ [cytosol] + Spermidine [extracellular space]
   Genes: WP_014792184.1

25. Uracil transport via facilated diffusion (URAt)
   Uracil [extracellular space] <=> Uracil [cytosol]
   Genes: WP_014795080.1

26. Urea transport via facilitate diffusion (UREAt)
   Urea [extracellular space] <=> Urea [cytosol]

Genes: WP_014795908.1, WP_014792646.1, WP_014794633.1, WP_014794635.1, WP_014794445.1, WP_014793817.1, WP_014795217.1, WP_014794175.1, WP_014794176.1, WP_014792508.1, WP_014793048.1, WP_014793049.1, WP_014793050.1, WP_014793051.1, WP_014793053.1, WP_014793054.1, WP_019849712.1, WP_014792899.1, WP_014795477.1, WP_014793047.1, WP_014793942.1, WP_014792184.1, WP_014795080.1